Target: NEBL
Organism: Homo sapiens
Evidence: text mining, prediction, high-throughput screens or automatic expansion of pathway diagrams; not curated as such by hand
Identifier: O76041
Protein name: Nebulette

Text-mined or predicted regulation:
Transcription factors without a cited paper, each regulates transcription of NEBL: ADNP, LEF1, MAFB, ONECUT1, ZNF217 [ReMap, DoRothEA confidence D]; CEBPA [JASPAR, PAZAR, DoRothEA confidence C]; CREB3 [ARACNe-GTEx, ReMap, DoRothEA confidence C]; CTCF, EGR1, FOXA1, GATA2, GATA3, HNF4A, PRDM14, STAT1, TAL1, TFAP2C, TP53 [PAZAR, DoRothEA confidence D]; FOS [HOCOMOCO, PAZAR, DoRothEA confidence C]